Sec pathway in Planctopirus limnophila DSM 3776

Genome GCF_000092105.1 (Planctomycetota); 6 of 9 orthologous groups present.

- SecA, Preprotein translocase subunit SecA (COG0653): PLIM_RS12200 (WP_013110625.1, 1200 aa)
- SecE, Preprotein translocase subunit SecE (COG0690): PLIM_RS02300 (WP_196349512.1, 124 aa)
- SecY, Preprotein translocase subunit SecY (COG0201): PLIM_RS02595 (WP_013108776.1, 456 aa)
- Srp, Signal recognition particle GTPase Srp/Ffh (COG0541): PLIM_RS00915 (WP_013108464.1, 491 aa)
- FtsY, Signal recognition particle GTPase FtsY (COG0552): PLIM_RS21415 (WP_013112411.1, 313 aa)
- YidC, Membrane protein insertase Oxa1/YidC/SpoIIIJ (COG0706): PLIM_RS08870 (WP_013109971.1, 699 aa)
Not found in this genome: SecB (COG1952), SecG (COG1314), Oxa1 (COG1422)
